# LOC107771704 targets (part 2 of 3)

Organism: Nicotiana tabacum
Source: PlantRegMap

Genes with the motif in their promoter, continued:
LOC107784264, LOC107784310, LOC107784313, LOC107784319, LOC107784349, LOC107784354, LOC107784361, LOC107784370, LOC107784373, LOC107784384, LOC107784387, LOC107784393, LOC107784419, LOC107784451, LOC107784498, LOC107784499, LOC107784506, LOC107784538, LOC107784553, LOC107784555, LOC107784557, LOC107784564, LOC107784570, LOC107784585, LOC107784607,
LOC107784622, LOC107784636, LOC107784640, LOC107784660, LOC107784669, LOC107784678, LOC107784683, LOC107784707, LOC107784732, LOC107784746, LOC107784777, LOC107784778, LOC107784788, LOC107784816, LOC107784830, LOC107784832, LOC107784849, LOC107784850, LOC107784856, LOC107784857, LOC107784876, LOC107784885, LOC107784912, LOC107784945, LOC107784975,
LOC107785012, LOC107785040, LOC107785051, LOC107785065, LOC107785066, LOC107785092, LOC107785100, LOC107785109, LOC107785125, LOC107785134, LOC107785145, LOC107785153, LOC107785170, LOC107785182, LOC107785189, LOC107785199, LOC107785208, LOC107785209, LOC107785214, LOC107785217, LOC107785219, LOC107785255, LOC107785258, LOC107785295, LOC107785299,
LOC107785301, LOC107785303, LOC107785356, LOC107785370, LOC107785381, LOC107785382, LOC107785395, LOC107785423, LOC107785428, LOC107785475, LOC107785479, LOC107785533, LOC107785539, LOC107785548, LOC107785566, LOC107785569, LOC107785592, LOC107785595, LOC107785601, LOC107785615, LOC107785619, LOC107785635, LOC107785657, LOC107785698, LOC107785707,
LOC107785729, LOC107785773, LOC107785777, LOC107785794, LOC107785797, LOC107785874, LOC107785875, LOC107785894, LOC107785913, LOC107785914, LOC107785916, LOC107785949, LOC107785959, LOC107785967, LOC107785969, LOC107785990, LOC107786003, LOC107786024, LOC107786035, LOC107786067, LOC107786069, LOC107786072, LOC107786073, LOC107786080, LOC107786132,
LOC107786138, LOC107786153, LOC107786155, LOC107786176, LOC107786246, LOC107786264, LOC107786328, LOC107786343, LOC107786353, LOC107786355, LOC107786359, LOC107786372, LOC107786373, LOC107786381, LOC107786400, LOC107786411, LOC107786418, LOC107786428, LOC107786471, LOC107786480, LOC107786481, LOC107786491, LOC107786514, LOC107786515, LOC107786544,
LOC107786549, LOC107786564, LOC107786576, LOC107786647, LOC107786652, LOC107786700, LOC107786704, LOC107786705, LOC107786706, LOC107786709, LOC107786727, LOC107786752, LOC107786753, LOC107786785, LOC107786884, LOC107786887, LOC107786891, LOC107786907, LOC107786945, LOC107786953, LOC107786983, LOC107786989, LOC107786999, LOC107787003, LOC107787020,
LOC107787047, LOC107787084, LOC107787131, LOC107787183, LOC107787185, LOC107787219, LOC107787221, LOC107787227, LOC107787238, LOC107787247, LOC107787249, LOC107787267, LOC107787283, LOC107787288, LOC107787304, LOC107787327, LOC107787337, LOC107787351, LOC107787355, LOC107787409, LOC107787430, LOC107787432, LOC107787470, LOC107787482, LOC107787498,
LOC107787526, LOC107787531, LOC107787533, LOC107787568, LOC107787570, LOC107787581, LOC107787599, LOC107787647, LOC107787649, LOC107787679, LOC107787682, LOC107787709, LOC107787718, LOC107787719, LOC107787724, LOC107787730, LOC107787812, LOC107787819, LOC107787840, LOC107787868, LOC107787898, LOC107787902, LOC107787912, LOC107787918, LOC107787938,
LOC107787939, LOC107787980, LOC107787981, LOC107787993, LOC107788010, LOC107788021, LOC107788023, LOC107788025, LOC107788033, LOC107788047, LOC107788057, LOC107788059, LOC107788089, LOC107788102, LOC107788131, LOC107788148, LOC107788172, LOC107788174, LOC107788175, LOC107788179, LOC107788180, LOC107788182, LOC107788188, LOC107788198, LOC107788205,
LOC107788239, LOC107788247, LOC107788252, LOC107788261, LOC107788277, LOC107788342, LOC107788344, LOC107788388, LOC107788404, LOC107788410, LOC107788430, LOC107788440, LOC107788441, LOC107788446, LOC107788449, LOC107788453, LOC107788492, LOC107788498, LOC107788509, LOC107788547, LOC107788555, LOC107788585, LOC107788641, LOC107788692, LOC107788718,
LOC107788727, LOC107788746, LOC107788751, LOC107788761, LOC107788810, LOC107788832, LOC107788855, LOC107788881, LOC107788882, LOC107788890, LOC107788897, LOC107788913, LOC107788944, LOC107788948, LOC107788949, LOC107788950, LOC107788971, LOC107788984, LOC107789001, LOC107789003, LOC107789009, LOC107789012, LOC107789024, LOC107789042, LOC107789048,
LOC107789077, LOC107789084, LOC107789086, LOC107789089, LOC107789149, LOC107789162, LOC107789171, LOC107789174, LOC107789176, LOC107789193, LOC107789200, LOC107789202, LOC107789214, LOC107789217, LOC107789224, LOC107789239, LOC107789242, LOC107789245, LOC107789248, LOC107789252, LOC107789253, LOC107789254, LOC107789257, LOC107789300, LOC107789308,
LOC107789323, LOC107789333, LOC107789363, LOC107789396, LOC107789425, LOC107789431, LOC107789439, LOC107789469, LOC107789479, LOC107789488, LOC107789511, LOC107789523, LOC107789562, LOC107789567, LOC107789568, LOC107789594, LOC107789596, LOC107789597, LOC107789603, LOC107789623, LOC107789650, LOC107789662, LOC107789672, LOC107789701, LOC107789710,
LOC107789714, LOC107789735, LOC107789738, LOC107789739, LOC107789782, LOC107789841, LOC107789852, LOC107789887, LOC107789924, LOC107789948, LOC107789961, LOC107789966, LOC107789977, LOC107789983, LOC107790019, LOC107790063, LOC107790070, LOC107790075, LOC107790079, LOC107790083, LOC107790084, LOC107790107, LOC107790145, LOC107790153, LOC107790167,
LOC107790189, LOC107790192, LOC107790197, LOC107790211, LOC107790213, LOC107790260, LOC107790262, LOC107790263, LOC107790270, LOC107790271, LOC107790330, LOC107790359, LOC107790427, LOC107790434, LOC107790452, LOC107790458, LOC107790459, LOC107790480, LOC107790505, LOC107790509, LOC107790518, LOC107790534, LOC107790646, LOC107790668, LOC107790701,
LOC107790721, LOC107790734, LOC107790749, LOC107790814, LOC107790821, LOC107790851, LOC107790857, LOC107790869, LOC107790913, LOC107790957, LOC107790964, LOC107791010, LOC107791020, LOC107791045, LOC107791058, LOC107791094, LOC107791104, LOC107791116, LOC107791127, LOC107791131, LOC107791159, LOC107791175, LOC107791249, LOC107791251, LOC107791268,
LOC107791286, LOC107791290, LOC107791298, LOC107791312, LOC107791337, LOC107791351, LOC107791363, LOC107791405, LOC107791440, LOC107791449, LOC107791457, LOC107791470, LOC107791493, LOC107791511, LOC107791519, LOC107791521, LOC107791523, LOC107791525, LOC107791545, LOC107791583, LOC107791586, LOC107791602, LOC107791625, LOC107791669, LOC107791673,
LOC107791680, LOC107791695, LOC107791704, LOC107791706, LOC107791747, LOC107791748, LOC107791752, LOC107791768, LOC107791776, LOC107791791, LOC107791838, LOC107791846, LOC107791880, LOC107791888, LOC107791892, LOC107791901, LOC107791925, LOC107791928, LOC107791930, LOC107791934, LOC107791952, LOC107791997, LOC107792009, LOC107792019, LOC107792029,
LOC107792031, LOC107792032, LOC107792056, LOC107792066, LOC107792088, LOC107792090, LOC107792105, LOC107792112, LOC107792114, LOC107792128, LOC107792138, LOC107792152, LOC107792163, LOC107792180, LOC107792203, LOC107792214, LOC107792215, LOC107792231, LOC107792246, LOC107792256, LOC107792276, LOC107792282, LOC107792305, LOC107792350, LOC107792356,
LOC107792388, LOC107792410, LOC107792412, LOC107792428, LOC107792440, LOC107792455, LOC107792480, LOC107792491, LOC107792493, LOC107792499, LOC107792502, LOC107792506, LOC107792512, LOC107792521, LOC107792553, LOC107792571, LOC107792582, LOC107792639, LOC107792640, LOC107792648, LOC107792660, LOC107792725, LOC107792755, LOC107792788, LOC107792795,
LOC107792801, LOC107792805, LOC107792807, LOC107792814, LOC107792833, LOC107792846, LOC107792858, LOC107792890, LOC107792896, LOC107792971, LOC107792980, LOC107792989, LOC107793016, LOC107793017, LOC107793062, LOC107793064, LOC107793107, LOC107793108, LOC107793129, LOC107793146, LOC107793175, LOC107793195, LOC107793210, LOC107793222, LOC107793234,
LOC107793250, LOC107793260, LOC107793266, LOC107793273, LOC107793300, LOC107793328, LOC107793339, LOC107793340, LOC107793345, LOC107793365, LOC107793385, LOC107793389, LOC107793391, LOC107793396, LOC107793406, LOC107793411, LOC107793413, LOC107793414, LOC107793417, LOC107793422, LOC107793427, LOC107793431, LOC107793459, LOC107793465, LOC107793501,
LOC107793513, LOC107793526, LOC107793531, LOC107793566, LOC107793571, LOC107793575, LOC107793589, LOC107793590, LOC107793610, LOC107793614, LOC107793639, LOC107793645, LOC107793682, LOC107793733, LOC107793794, LOC107793813, LOC107793836, LOC107793867, LOC107793868, LOC107793883, LOC107793947, LOC107793998, LOC107794015, LOC107794042, LOC107794052,
LOC107794059, LOC107794064, LOC107794065, LOC107794066, LOC107794067, LOC107794075, LOC107794101, LOC107794104, LOC107794155, LOC107794187, LOC107794210, LOC107794220, LOC107794240, LOC107794250, LOC107794267, LOC107794268, LOC107794300, LOC107794317, LOC107794327, LOC107794328, LOC107794342, LOC107794388, LOC107794391, LOC107794397, LOC107794399,
LOC107794413, LOC107794439, LOC107794447, LOC107794471, LOC107794483, LOC107794512, LOC107794514, LOC107794564, LOC107794574, LOC107794596, LOC107794616, LOC107794634, LOC107794636, LOC107794638, LOC107794644, LOC107794695, LOC107794706, LOC107794735, LOC107794744, LOC107794769, LOC107794834, LOC107794835, LOC107794841, LOC107794842, LOC107794858,
LOC107794865, LOC107794868, LOC107794871, LOC107794877, LOC107794895, LOC107794917, LOC107794935, LOC107794942, LOC107794948, LOC107794953, LOC107794959, LOC107794977, LOC107794990, LOC107794991, LOC107795065, LOC107795083, LOC107795090, LOC107795109, LOC107795124, LOC107795150, LOC107795155, LOC107795160, LOC107795194, LOC107795196, LOC107795202,
LOC107795246, LOC107795254, LOC107795259, LOC107795273, LOC107795284, LOC107795288, LOC107795319, LOC107795321, LOC107795340, LOC107795341, LOC107795347, LOC107795348, LOC107795359, LOC107795379, LOC107795385, LOC107795404, LOC107795425, LOC107795440, LOC107795450, LOC107795471, LOC107795511, LOC107795515, LOC107795533, LOC107795548, LOC107795549,
LOC107795556, LOC107795557, LOC107795560, LOC107795579, LOC107795621, LOC107795630, LOC107795642, LOC107795647, LOC107795664, LOC107795676, LOC107795685, LOC107795689, LOC107795690, LOC107795734, LOC107795748, LOC107795752, LOC107795754, LOC107795756, LOC107795757, LOC107795779, LOC107795784, LOC107795794, LOC107795810, LOC107795827, LOC107795855,
LOC107795872, LOC107795889, LOC107795906, LOC107795907, LOC107795926, LOC107795950, LOC107795976, LOC107795981, LOC107795991, LOC107795997, LOC107796015, LOC107796061, LOC107796069, LOC107796100, LOC107796107, LOC107796110, LOC107796132, LOC107796155, LOC107796177, LOC107796214, LOC107796237, LOC107796249, LOC107796266, LOC107796298, LOC107796304,
LOC107796307, LOC107796314, LOC107796322, LOC107796337, LOC107796366, LOC107796374, LOC107796381, LOC107796394, LOC107796398, LOC107796405, LOC107796408, LOC107796430, LOC107796436, LOC107796439, LOC107796448, LOC107796459, LOC107796592, LOC107796597, LOC107796604, LOC107796610, LOC107796618, LOC107796621, LOC107796653, LOC107796690, LOC107796694,
LOC107796737, LOC107796746, LOC107796761, LOC107796773, LOC107796816, LOC107796829, LOC107796830, LOC107796834, LOC107796875, LOC107796919, LOC107796933, LOC107796934, LOC107796970, LOC107796972, LOC107796992, LOC107797005, LOC107797012, LOC107797014, LOC107797047, LOC107797074, LOC107797108, LOC107797109, LOC107797141, LOC107797170, LOC107797209,
LOC107797314, LOC107797348, LOC107797351, LOC107797361, LOC107797399, LOC107797419, LOC107797434, LOC107797462, LOC107797466, LOC107797487, LOC107797488, LOC107797506, LOC107797511, LOC107797535, LOC107797564, LOC107797585, LOC107797606, LOC107797664, LOC107797671, LOC107797693, LOC107797695, LOC107797698, LOC107797714, LOC107797779, LOC107797795,
LOC107797797, LOC107797810, LOC107797824, LOC107797826, LOC107797834, LOC107797848, LOC107797891, LOC107797915, LOC107797917, LOC107797946, LOC107797960, LOC107797967, LOC107797971, LOC107798000, LOC107798002, LOC107798027, LOC107798075, LOC107798078, LOC107798115, LOC107798134, LOC107798150, LOC107798159, LOC107798162, LOC107798173, LOC107798183,
LOC107798194, LOC107798195, LOC107798211, LOC107798239, LOC107798247, LOC107798264, LOC107798275, LOC107798313, LOC107798326, LOC107798329, LOC107798330, LOC107798357, LOC107798359, LOC107798367, LOC107798386, LOC107798399, LOC107798420, LOC107798447, LOC107798460, LOC107798463, LOC107798492, LOC107798500, LOC107798505, LOC107798510, LOC107798511,
LOC107798537, LOC107798550, LOC107798568, LOC107798625, LOC107798643, LOC107798666, LOC107798677, LOC107798723, LOC107798725, LOC107798742, LOC107798775, LOC107798778, LOC107798790, LOC107798808, LOC107798834, LOC107798837, LOC107798838, LOC107798870, LOC107798871, LOC107798884, LOC107798910, LOC107798959, LOC107798974, LOC107798975, LOC107798987,
LOC107798993, LOC107799006, LOC107799015, LOC107799056, LOC107799071, LOC107799083, LOC107799095, LOC107799102, LOC107799117, LOC107799127, LOC107799129, LOC107799145, LOC107799146, LOC107799170, LOC107799174, LOC107799180, LOC107799206, LOC107799213, LOC107799226, LOC107799227, LOC107799232, LOC107799238, LOC107799244, LOC107799248, LOC107799249,
LOC107799339, LOC107799350, LOC107799356, LOC107799375, LOC107799392, LOC107799423, LOC107799451, LOC107799459, LOC107799469, LOC107799473, LOC107799561, LOC107799562, LOC107799565, LOC107799581, LOC107799584, LOC107799593, LOC107799611, LOC107799658, LOC107799666, LOC107799705, LOC107799706, LOC107799742, LOC107799764, LOC107799773, LOC107799879,
LOC107799886, LOC107799908, LOC107799921, LOC107799933, LOC107799949, LOC107799975, LOC107799977, LOC107799987, LOC107800013, LOC107800040, LOC107800053, LOC107800063, LOC107800073, LOC107800076, LOC107800100, LOC107800116, LOC107800118, LOC107800121, LOC107800128, LOC107800153, LOC107800224, LOC107800234, LOC107800239, LOC107800265, LOC107800274,
LOC107800293, LOC107800303, LOC107800328, LOC107800382, LOC107800386, LOC107800405, LOC107800452, LOC107800459, LOC107800483, LOC107800519, LOC107800536, LOC107800561, LOC107800566, LOC107800576, LOC107800623, LOC107800674, LOC107800684, LOC107800691, LOC107800698, LOC107800703, LOC107800712, LOC107800713, LOC107800720, LOC107800724, LOC107800738,
LOC107800745, LOC107800750, LOC107800775, LOC107800806, LOC107800810, LOC107800816, LOC107800819, LOC107800869, LOC107800878, LOC107800879, LOC107800882, LOC107800883, LOC107800898, LOC107800909, LOC107800940, LOC107800961, LOC107800985, LOC107800988, LOC107800990, LOC107801005, LOC107801006, LOC107801032, LOC107801033, LOC107801056, LOC107801064,
LOC107801082, LOC107801098, LOC107801125, LOC107801191, LOC107801199, LOC107801235, LOC107801236, LOC107801243, LOC107801293, LOC107801346, LOC107801353, LOC107801381, LOC107801415, LOC107801442, LOC107801446, LOC107801460, LOC107801502, LOC107801529, LOC107801552, LOC107801565, LOC107801615, LOC107801619, LOC107801639, LOC107801662, LOC107801696,
LOC107801714, LOC107801735, LOC107801752, LOC107801757, LOC107801759, LOC107801761, LOC107801790, LOC107801803, LOC107801816, LOC107801830, LOC107801832, LOC107801858, LOC107801910, LOC107801914, LOC107801943, LOC107801947, LOC107801965, LOC107801966, LOC107801992, LOC107801993, LOC107802024, LOC107802031, LOC107802071, LOC107802077, LOC107802079,
LOC107802157, LOC107802158, LOC107802168, LOC107802189, LOC107802214, LOC107802219, LOC107802223, LOC107802224, LOC107802225, LOC107802242, LOC107802243, LOC107802250, LOC107802266, LOC107802271, LOC107802300, LOC107802346, LOC107802354, LOC107802375, LOC107802399, LOC107802426, LOC107802445, LOC107802451, LOC107802452, LOC107802500, LOC107802514,
LOC107802525, LOC107802550, LOC107802552, LOC107802580, LOC107802586, LOC107802588, LOC107802592, LOC107802649, LOC107802650, LOC107802656, LOC107802663, LOC107802665, LOC107802668, LOC107802723, LOC107802726, LOC107802728, LOC107802746, LOC107802755, LOC107802814, LOC107802819, LOC107802823, LOC107802824, LOC107802853, LOC107802854, LOC107802858,
LOC107802875, LOC107802878, LOC107802880, LOC107802897, LOC107802930, LOC107802935, LOC107802988, LOC107803008, LOC107803034, LOC107803064, LOC107803118, LOC107803121, LOC107803127, LOC107803153, LOC107803160, LOC107803163, LOC107803169, LOC107803180, LOC107803185, LOC107803200, LOC107803208, LOC107803229, LOC107803236, LOC107803256, LOC107803266,
LOC107803269, LOC107803290, LOC107803291, LOC107803348, LOC107803359, LOC107803367, LOC107803423, LOC107803462, LOC107803463, LOC107803475, LOC107803476, LOC107803508, LOC107803531, LOC107803544, LOC107803574, LOC107803605, LOC107803634, LOC107803679, LOC107803683, LOC107803687, LOC107803695, LOC107803751, LOC107803756, LOC107803767, LOC107803789,
LOC107803812, LOC107803814, LOC107803816, LOC107803830, LOC107803869, LOC107803874, LOC107803939, LOC107803972, LOC107803978, LOC107804021, LOC107804034, LOC107804041, LOC107804064, LOC107804067, LOC107804084, LOC107804096, LOC107804109, LOC107804117, LOC107804149, LOC107804157, LOC107804177, LOC107804216, LOC107804220, LOC107804229, LOC107804247,
LOC107804259, LOC107804262, LOC107804294, LOC107804319, LOC107804338, LOC107804349, LOC107804353, LOC107804382, LOC107804391, LOC107804412, LOC107804414, LOC107804428, LOC107804455, LOC107804476, LOC107804485, LOC107804493, LOC107804513, LOC107804528, LOC107804530, LOC107804549, LOC107804563, LOC107804566, LOC107804579, LOC107804604, LOC107804615,
LOC107804651, LOC107804652, LOC107804654, LOC107804665, LOC107804690, LOC107804708, LOC107804710, LOC107804711, LOC107804713, LOC107804717, LOC107804733, LOC107804744, LOC107804747, LOC107804766, LOC107804783, LOC107804785, LOC107804823, LOC107804833, LOC107804845, LOC107804854, LOC107804859, LOC107804915, LOC107804945, LOC107804951, LOC107804956,
LOC107804957, LOC107804975, LOC107804979, LOC107804988, LOC107804993, LOC107805005, LOC107805027, LOC107805035, LOC107805044, LOC107805059, LOC107805061, LOC107805072, LOC107805087, LOC107805102, LOC107805103, LOC107805110, LOC107805124, LOC107805151, LOC107805182, LOC107805189, LOC107805194, LOC107805195, LOC107805252, LOC107805253, LOC107805285,
LOC107805298, LOC107805311, LOC107805340, LOC107805359, LOC107805362, LOC107805376, LOC107805379, LOC107805400, LOC107805423, LOC107805430, LOC107805451, LOC107805465, LOC107805468, LOC107805471, LOC107805480, LOC107805488, LOC107805493, LOC107805504, LOC107805508, LOC107805516, LOC107805519, LOC107805550, LOC107805568, LOC107805580, LOC107805584,
LOC107805594, LOC107805595, LOC107805602, LOC107805620, LOC107805621, LOC107805636, LOC107805646, LOC107805649, LOC107805662, LOC107805663, LOC107805668, LOC107805677, LOC107805678, LOC107805744, LOC107805753, LOC107805765, LOC107805770, LOC107805798, LOC107805805, LOC107805811, LOC107805820, LOC107805831, LOC107805838, LOC107805886, LOC107805888,
LOC107805912, LOC107805915, LOC107805938, LOC107805988, LOC107805993, LOC107806026, LOC107806054, LOC107806058, LOC107806066, LOC107806072, LOC107806091, LOC107806109, LOC107806132, LOC107806146, LOC107806160, LOC107806174, LOC107806189, LOC107806217, LOC107806218, LOC107806225, LOC107806233, LOC107806247, LOC107806249, LOC107806261, LOC107806263,
LOC107806269, LOC107806289, LOC107806296, LOC107806297, LOC107806300, LOC107806329, LOC107806330, LOC107806344, LOC107806351, LOC107806367, LOC107806380, LOC107806404, LOC107806406, LOC107806420, LOC107806460, LOC107806473, LOC107806478, LOC107806493, LOC107806556, LOC107806557, LOC107806572, LOC107806584, LOC107806587, LOC107806591, LOC107806598,
LOC107806605, LOC107806638, LOC107806647, LOC107806657, LOC107806666, LOC107806668, LOC107806684, LOC107806689, LOC107806734, LOC107806746, LOC107806758, LOC107806781, LOC107806787, LOC107806792, LOC107806802, LOC107806807, LOC107806818, LOC107806844, LOC107806847, LOC107806864, LOC107806871, LOC107806886, LOC107806901, LOC107806955, LOC107806961,
LOC107806965, LOC107806967, LOC107806991, LOC107806996, LOC107807024, LOC107807037, LOC107807048, LOC107807052, LOC107807054, LOC107807055, LOC107807058, LOC107807071, LOC107807089, LOC107807130, LOC107807140, LOC107807144, LOC107807162, LOC107807175, LOC107807185, LOC107807223, LOC107807238, LOC107807242, LOC107807268, LOC107807270, LOC107807315,
LOC107807317, LOC107807360, LOC107807364, LOC107807373, LOC107807381, LOC107807405, LOC107807408, LOC107807438, LOC107807465, LOC107807493, LOC107807500, LOC107807523, LOC107807550, LOC107807576, LOC107807577, LOC107807603, LOC107807635, LOC107807639, LOC107807644, LOC107807674, LOC107807693, LOC107807713, LOC107807731, LOC107807747, LOC107807759,
LOC107807783, LOC107807807, LOC107807815, LOC107807829, LOC107807837, LOC107807847, LOC107807862, LOC107807876, LOC107807893, LOC107807908, LOC107807911, LOC107807951, LOC107807961, LOC107807971, LOC107807975, LOC107807977, LOC107807986, LOC107807987, LOC107807990, LOC107808017, LOC107808040, LOC107808091, LOC107808137, LOC107808140, LOC107808158,
LOC107808162, LOC107808169, LOC107808170, LOC107808175, LOC107808177, LOC107808178, LOC107808179, LOC107808182, LOC107808192, LOC107808231, LOC107808234, LOC107808240, LOC107808272, LOC107808273, LOC107808287, LOC107808289, LOC107808332, LOC107808372, LOC107808380, LOC107808393, LOC107808398, LOC107808410, LOC107808414, LOC107808418, LOC107808433,
LOC107808436, LOC107808438, LOC107808445, LOC107808464, LOC107808495, LOC107808498, LOC107808513, LOC107808543, LOC107808550, LOC107808556, LOC107808586, LOC107808587, LOC107808603, LOC107808618, LOC107808627, LOC107808667, LOC107808673, LOC107808702, LOC107808739, LOC107808767, LOC107808787, LOC107808789, LOC107808791, LOC107808800, LOC107808825,
LOC107808841, LOC107808857, LOC107808881, LOC107808910, LOC107808925, LOC107808966, LOC107808971, LOC107809029, LOC107809079, LOC107809086, LOC107809111, LOC107809121, LOC107809132, LOC107809139, LOC107809148, LOC107809156, LOC107809166, LOC107809207, LOC107809234, LOC107809241, LOC107809261, LOC107809265, LOC107809266, LOC107809285, LOC107809295,
LOC107809323, LOC107809325, LOC107809337, LOC107809391, LOC107809403, LOC107809404, LOC107809426, LOC107809473, LOC107809503, LOC107809517, LOC107809523, LOC107809560, LOC107809599, LOC107809620, LOC107809623, LOC107809629, LOC107809631, LOC107809647, LOC107809664, LOC107809687, LOC107809726, LOC107809735, LOC107809750, LOC107809761, LOC107809779
